A KEGG organism pathway
Organism: Paracoccus marcusii (Prokaryotes > Bacteria > Alphaproteobacteria > Paracoccus)
Genes are placed on KEGG's reference pathway by orthology. The organism may not use every step.

Reaction sequence 1:
1) D-Fructose 6-phosphate <=> D-Mannose 6-phosphate. D-Mannose 6-phosphate <=> D-Fructose 6-phosphate (R00772, EC 5.3.1.8). Catalysed by mannose-1-phosphate guanylyltransferase / mannose-6-phosphate isomerase: algA (CP157_01895).
2) D-Mannose 6-phosphate <=> D-Mannose 1-phosphate (R01818, EC 5.4.2.8). Catalysed by phosphomannomutase: algC (CP157_00174).
3) D-Mannose 1-phosphate => GDP-mannose. GTP + D-Mannose 1-phosphate <=> Diphosphate + GDP-mannose (R00885, EC 2.7.7.13). Catalysed by mannose-1-phosphate guanylyltransferase / mannose-6-phosphate isomerase: algA.

Further reactions:
D-Fructose => D-Fructose 6-phosphate. ATP + D-Fructose <=> ADP + D-Fructose 6-phosphate (R00760, EC 2.7.1.4). Catalysed by fructokinase: scrK (CP157_00704).
D-Fructose 6-phosphate => D-Fructose 1,6-bisphosphate. ATP + D-Fructose 6-phosphate <=> ADP + D-Fructose 1,6-bisphosphate (R00756, EC 2.7.1.11). Catalysed by 6-phosphofructokinase 2: pfkB (CP157_02667).
D-Fructose 1,6-bisphosphate => D-Fructose 6-phosphate. D-Fructose 1,6-bisphosphate + H2O <=> D-Fructose 6-phosphate + Orthophosphate (R00762, EC 3.1.3.11). Catalysed by fructose-1,6-bisphosphatase I: fbp_1 (CP157_02314), fbp_2 (CP157_03067); fructose-1,6-bisphosphatase II / sedoheptulose-1,7-bisphosphatase: glpX (CP157_02542).
D-Fructose 1,6-bisphosphate <=> D-Glyceraldehyde 3-phosphate. D-Fructose 1,6-bisphosphate <=> Glycerone phosphate + D-Glyceraldehyde 3-phosphate (R01068, EC 4.1.2.13). Catalysed by fructose-bisphosphate aldolase, class II: fda (CP157_02313); fructose-bisphosphate aldolase, class I: fbaB (CP157_01515).
D-Glyceraldehyde 3-phosphate <=> Glycerone phosphate (R01015, EC 5.3.1.1). Catalysed by triosephosphate isomerase (TIM): tpiA (CP157_02336).
D-Fructose 1-phosphate <=> Glycerone phosphate + D-Glyceraldehyde (R02568, EC 4.1.2.13). Catalysed by fructose-bisphosphate aldolase, class II: fda; fructose-bisphosphate aldolase, class I: fbaB.
D-Mannose => D-Mannose 6-phosphate. Protein N(pi)-phospho-L-histidine + D-Mannose <=> Protein histidine + D-Mannose 6-phosphate (R02630, EC 2.7.1.191). Catalysed by mannose PTS system EIIA component: manX (CP157_02488).
D-Sorbitol <=> D-Fructose. D-Sorbitol + NAD+ <=> D-Fructose + NADH + H+ (R00875, EC 1.1.1.-). Catalysed by galactitol 2-dehydrogenase / sorbitol dehydrogenase: polS (CP157_00831).
D-Allose 6-phosphate <=> D-Allulose 6-phosphate (R09030, EC 5.3.1.6). Catalysed by ribose 5-phosphate isomerase B: rpiB (CP157_02021).
L-Fucose => L-Fucono-1,5-lactone. L-Fucose + NAD+ <=> L-Fucono-1,5-lactone + NADH + H+ (R08926, EC 1.1.1.122). Catalysed by D-threo-aldose 1-dehydrogenase: pld1 (CP157_02788).
Mannitol <=> D-Fructose. Mannitol + NAD+ <=> D-Fructose + NADH + H+ (R00868, EC 1.1.1.67). Catalysed by mannitol 2-dehydrogenase: mtlK (CP157_00832).

Name of this pathway: Fructose and mannose metabolism - Paracoccus marcusii
KEGG pathway pmau00051
Class: Metabolism > Carbohydrate metabolism

Modules complete in this genome:
GDP-Man biosynthesis, Fru-6P => GDP-Man (M01000)
